RNA biosynthesis > RNA polymerase III-dependent transcription
Oryza sativa ssp. indica, MapMan bin assignment (PLAZA 5.0)

Identifier: 15.4
Parent bin: RNA biosynthesis
Child terms with annotated genes: RNA biosynthesis > RNA polymerase III-dependent transcription > TATA-box-binding protein (TBP) (2); RNA biosynthesis > RNA polymerase III-dependent transcription > transcription factor (TFIIIa) (2); RNA biosynthesis > RNA polymerase III-dependent transcription > TFIIIb transcription factor complex (2); RNA biosynthesis > RNA polymerase III-dependent transcription > TFIIIc transcription factor complex (7); RNA biosynthesis > RNA polymerase III-dependent transcription > TFIIIe transcription factor complex (3); RNA biosynthesis > RNA polymerase III-dependent transcription > TFIIIf transcription factor heterodimer (15); RNA biosynthesis > RNA polymerase III-dependent transcription > regulatory protein (MAF1) (1)

RNA biosynthesis > RNA polymerase III-dependent transcription > TATA-box-binding protein (TBP) (2):
OsR498G1018769200.01, OsR498G1221943900.01

RNA biosynthesis > RNA polymerase III-dependent transcription > transcription factor (TFIIIa) (2):
OsR498G0202849600.01 OsR498G0509625300.01

RNA biosynthesis > RNA polymerase III-dependent transcription > TFIIIb transcription factor complex (2):
OsR498G0307346400.01 OsR498G0510411900.01

RNA biosynthesis > RNA polymerase III-dependent transcription > TFIIIc transcription factor complex (7):
OsR498G0101155700.01, OsR498G0203550700.01, OsR498G0204096500.01, OsR498G0204379800.01, OsR498G0509572600.01, OsR498G0511368700.01, OsR498G1119769600.01

RNA biosynthesis > RNA polymerase III-dependent transcription > TFIIIe transcription factor complex (3):
- OsR498G0101761900.01
- OsR498G0612897600.01
- OsR498G0714741100.01

RNA biosynthesis > RNA polymerase III-dependent transcription > TFIIIf transcription factor heterodimer (15):
OsR498G0815591300.01, OsR498G0407857400.01, OsR498G0407855600.01, OsR498G0408450800.01, OsR498G0203919000.01, OsR498G0407858100.01, OsR498G0407859300.01, OsR498G0102487400.01, OsR498G0713656900.01, OsR498G0407856000.01, OsR498G0407862700.01, OsR498G0407863700.01, OsR498G0407864700.01, OsR498G0407863300.01, OsR498G0407862100.01

RNA biosynthesis > RNA polymerase III-dependent transcription > regulatory protein (MAF1) (1):
- OsR498G0409436400.01
